Pathway: Propanoate metabolism - Nocardioides rotundus
KEGG pathway nro00640
Organism: Nocardioides rotundus (Prokaryotes > Bacteria > Actinomycetota > Nocardioides)
Projected from a reference pathway through KEGG orthologs, so not all of it need apply to this organism.
Only part of this genome's gene assignments is listed here.
Class: Metabolism > Carbohydrate metabolism

[Propanoyl-CoA metabolism, propanoyl-CoA => succinyl-CoA (module M00741, complete in this genome)]
1) Propanoyl-CoA => (S)-Methylmalonyl-CoA. ATP + Propanoyl-CoA + HCO3- <=> ADP + Orthophosphate + (S)-Methylmalonyl-CoA (R01859, EC 6.4.1.3). Catalysed by acetyl-CoA/propionyl-CoA/long-chain acyl-CoA carboxylase, biotin carboxylase, biotin carboxyl carrier protein: K8W59_12420; propionyl-CoA/long-chain acyl-CoA carboxylase carboxyl transferase subunit: K8W59_12360; acyl-CoA carboxylase epsilon subunit: K8W59_12365.
2) (S)-Methylmalonyl-CoA <=> (R)-Methylmalonyl-CoA. (R)-Methylmalonyl-CoA <=> (S)-Methylmalonyl-CoA (R02765, EC 5.1.99.1). Catalysed by methylmalonyl-CoA/ethylmalonyl-CoA epimerase: mce (K8W59_11000).
3) (R)-Methylmalonyl-CoA <=> Succinyl-CoA (R00833, EC 5.4.99.2). Catalysed by methylmalonyl-CoA mutase: scpA (K8W59_12605), K8W59_12610.

[Further reactions]
- Propanoyl-CoA <=> Propenoyl-CoA. Propanoyl-CoA + Oxygen <=> Propenoyl-CoA + Hydrogen peroxide (R12356, EC 1.3.3.6). Catalysed by acyl-CoA oxidase: K8W59_16765.
- Propenoyl-CoA <=> 3-Hydroxypropionyl-CoA. 3-Hydroxypropionyl-CoA <=> Propenoyl-CoA + H2O (R03045, EC 4.2.1.17). Catalysed by enoyl-CoA hydratase: K8W59_10905; 3-hydroxyacyl-CoA dehydrogenase / enoyl-CoA hydratase / 3-hydroxybutyryl-CoA epimerase: K8W59_00735.
- 3-Oxopropanoate => Acetyl-CoA. 3-Oxopropanoate + CoA + NAD+ <=> Acetyl-CoA + CO2 + NADH + H+ (R00705, EC 1.2.1.18, 1.2.1.27). Catalysed by malonate-semialdehyde dehydrogenase (acetylating) / methylmalonate-semialdehyde dehydrogenase: K8W59_14345.
- 3-Oxopropanoate => Acetyl-CoA. 3-Oxopropanoate + CoA + NADP+ <=> Acetyl-CoA + CO2 + NADPH + H+ (R00706, EC 1.2.1.18). Catalysed by malonate-semialdehyde dehydrogenase (acetylating) / methylmalonate-semialdehyde dehydrogenase: K8W59_14345.
- (Z)-But-2-ene-1,2,3-tricarboxylate <=> (2S,3R)-3-Hydroxybutane-1,2,3-tricarboxylate. (2S,3R)-3-Hydroxybutane-1,2,3-tricarboxylate <=> (Z)-But-2-ene-1,2,3-tricarboxylate + H2O (R04425, EC 4.2.1.99). Catalysed by aconitate hydratase A / 2-methylisocitrate dehydratase: acnA (K8W59_09825).
- Propanoyl-CoA <=> Propionyladenylate. Propionyladenylate + CoA <=> AMP + Propanoyl-CoA (R00926, EC 6.2.1.1, 6.2.1.17). Catalysed by acetyl-CoA synthetase: K8W59_07055, acs (K8W59_17245); propionyl-CoA synthetase: K8W59_13350.
- Propionyladenylate <=> Propanoate. ATP + Propanoate <=> Diphosphate + Propionyladenylate (R01354, EC 6.2.1.1, 6.2.1.17). Catalysed by acetyl-CoA synthetase: K8W59_07055, acs; propionyl-CoA synthetase: K8W59_13350.
- Thiamin diphosphate + 2-Oxobutanoate => 2-(alpha-Hydroxypropyl)thiamine diphosphate. 2-Oxobutanoate + Thiamin diphosphate <=> 2-(alpha-Hydroxypropyl)thiamine diphosphate + CO2 (R10996, EC 1.2.4.4). Catalysed by 2-oxoisovalerate dehydrogenase E1 component subunit alpha: pdhA (K8W59_00955); 2-oxoisovalerate dehydrogenase E1 component subunit beta: K8W59_00960.
- 2-(alpha-Hydroxypropyl)thiamine diphosphate + Enzyme N6-(lipoyl)lysine <=> Enzyme N6-(S-propyldihydrolipoyl)lysine + Thiamin diphosphate (R10997, EC 1.2.4.4). Catalysed by 2-oxoisovalerate dehydrogenase E1 component subunit alpha: pdhA; 2-oxoisovalerate dehydrogenase E1 component subunit beta: K8W59_00960.
- Enzyme N6-(S-propyldihydrolipoyl)lysine => Enzyme N6-(dihydrolipoyl)lysine + Propanoyl-CoA. Propanoyl-CoA + Enzyme N6-(dihydrolipoyl)lysine <=> CoA + Enzyme N6-(S-propyldihydrolipoyl)lysine (R10998, EC 2.3.1.168). Catalysed by 2-oxoisovalerate dehydrogenase E2 component (dihydrolipoyl transacylase): K8W59_00965.
- Enzyme N6-(dihydrolipoyl)lysine => Enzyme N6-(lipoyl)lysine. Enzyme N6-(dihydrolipoyl)lysine + NAD+ <=> Enzyme N6-(lipoyl)lysine + NADH + H+ (R07618, EC 1.8.1.4). Catalysed by dihydrolipoyl dehydrogenase: lpdA (K8W59_06920), lpdA (K8W59_12475).
- beta-Alanine <=> 3-Oxopropanoate. beta-Alanine + 2-Oxoglutarate <=> 3-Oxopropanoate + L-Glutamate (R00908, EC 2.6.1.19). Catalysed by 4-aminobutyrate aminotransferase: K8W59_04910.
- Acetyl-CoA => Malonyl-CoA. ATP + Acetyl-CoA + HCO3- <=> ADP + Orthophosphate + Malonyl-CoA (R00742, EC 6.4.1.2). Catalysed by acetyl-CoA carboxylase, biotin carboxylase subunit: K8W59_19860; acetyl-CoA/propionyl-CoA/long-chain acyl-CoA carboxylase, biotin carboxylase, biotin carboxyl carrier protein: K8W59_12420.
- (S)-Methylmalonate semialdehyde => Propanoyl-CoA. (S)-Methylmalonate semialdehyde + CoA + NAD+ <=> Propanoyl-CoA + CO2 + NADH + H+ (R00935, EC 1.2.1.27). Catalysed by malonate-semialdehyde dehydrogenase (acetylating) / methylmalonate-semialdehyde dehydrogenase: K8W59_14345.
- Succinate <=> Succinyl-CoA. ATP + Succinate + CoA <=> ADP + Orthophosphate + Succinyl-CoA (R00405, EC 6.2.1.5). Catalysed by succinyl-CoA synthetase alpha subunit: sucD (K8W59_12710); succinyl-CoA synthetase beta subunit: sucC (K8W59_12715).

[Modules complete in this genome]
- Propanoyl-CoA metabolism, propanoyl-CoA => succinyl-CoA (M00741)
